DTMP biosynthesis via salvage pathway in Izhakiella australiensis

Class: Pyrimidine metabolism. Proteins placed by automatic annotation (unreviewed entries).

Sub-pathway: dTMP from thymine
Step 1 of 2: thymidine phosphorylase (EC 2.4.2.4); pyrimidine-nucleoside phosphorylase (EC 2.4.2.2). Genes: deoA (BTJ39_11400, A0A1S8YN01)
  thymidine + phosphate = 2-deoxy-alpha-D-ribose 1-phosphate + thymine [RHEA:16037]
